Phenylalanine metabolism in Lactobacillus salivarius HO66 ATCC 11741
Subsystem of AGORA2 Lactobacillus salivarius HO66 ATCC 11741, a genome-scale metabolic model of Lactobacillus salivarius HO66 ATCC 11741, version 2.01. It holds 4 reactions and 4 genes.
Reactions are grouped by the subsystem they have in other AGORA2 strains.

reaction | equation | compartment | EC | gene rule | PMID
3-dehydroquinate dehydratase, irreversible | 3-Dehydroquinate → 3-Dehydroshikimate + H2O | cytoplasm | 4.2.1.10 | 525364.3.peg.117 | -
shikimate dehydrogenase | 3-Dehydroshikimate + H+ + NADPH ⇌ NADP+ + Shikimate | cytoplasm | 1.1.1.25 | 525364.3.peg.116 | -
L-arogenate:2-oxoglutarate aminotransferase | L-Arogenate + Oxaloacetate ⇌ L-aspartate + Prephenate | cytoplasm | 2.6.1.57 | 525364.3.434_21.peg or 525364.3.728_21.peg | -
Phenylalanine Transaminase | 2-Oxoglutarate + L-phenylalanine ⇌ L-glutamate + keto-phenylpyruvate | cytoplasm | 2.6.1.1, 2.6.1.42, 2.6.1.5, 2.6.1.57, 2.6.1.58, 2.6.1.9 | 525364.3.434_21.peg or 525364.3.728_21.peg | -